A KEGG organism pathway
Organism: Halorarum halophilum (Prokaryotes > Archaea > Methanobacteriota > Halorarum)
Genes are placed on KEGG's reference pathway by orthology. The organism may not use every step.

Reaction sequence 1:
1. 5-Phospho-alpha-D-ribose 1-diphosphate + L-Glutamine => 5-Phosphoribosylamine. 5-Phosphoribosylamine + Diphosphate + L-Glutamate <=> L-Glutamine + 5-Phospho-alpha-D-ribose 1-diphosphate + H2O (R01072, EC 2.4.2.14). Catalysed by amidophosphoribosyltransferase: purF (HUG10_03785).
2. 5-Phosphoribosylamine => 5'-Phosphoribosylglycinamide. ATP + 5-Phosphoribosylamine + Glycine <=> ADP + Orthophosphate + 5'-Phosphoribosylglycinamide (R04144, EC 6.3.4.13). Catalysed by phosphoribosylamine---glycine ligase: HUG10_04195, purD (HUG10_04550).
3. 5'-Phosphoribosylglycinamide => 5'-Phosphoribosyl-N-formylglycinamide. 10-Formyltetrahydrofolate + 5'-Phosphoribosylglycinamide <=> Tetrahydrofolate + 5'-Phosphoribosyl-N-formylglycinamide (R04325, EC 2.1.2.2). Catalysed by phosphoribosylglycinamide/phosphoribosylaminoimidazolecarboxamide formyltransferase: purH (HUG10_02140).
4. 5'-Phosphoribosyl-N-formylglycinamide => 2-(Formamido)-N1-(5'-phosphoribosyl)acetamidine. ATP + 5'-Phosphoribosyl-N-formylglycinamide + L-Glutamine + H2O <=> ADP + Orthophosphate + 2-(Formamido)-N1-(5'-phosphoribosyl)acetamidine + L-Glutamate (R04463, EC 6.3.5.3). Catalysed by phosphoribosylformylglycinamidine synthase subunit PurS: purS (HUG10_09370); phosphoribosylformylglycinamidine synthase subunit PurQ / glutaminase: purQ (HUG10_09365); phosphoribosylformylglycinamidine synthase subunit PurL: purL (HUG10_02450).
5. 2-(Formamido)-N1-(5'-phosphoribosyl)acetamidine => Aminoimidazole ribotide. ATP + 2-(Formamido)-N1-(5'-phosphoribosyl)acetamidine <=> ADP + Orthophosphate + Aminoimidazole ribotide (R04208, EC 6.3.3.1). Catalysed by phosphoribosylformylglycinamidine cyclo-ligase: HUG10_05540.
6. Aminoimidazole ribotide => 5-Carboxyamino-1-(5-phospho-D-ribosyl)imidazole. ATP + Aminoimidazole ribotide + HCO3- <=> ADP + Orthophosphate + 5-Carboxyamino-1-(5-phospho-D-ribosyl)imidazole (R07404, EC 6.3.4.18). Catalysed by 5-(carboxyamino)imidazole ribonucleotide synthase: HUG10_08410.
7. 5-Carboxyamino-1-(5-phospho-D-ribosyl)imidazole <=> 1-(5-Phospho-D-ribosyl)-5-amino-4-imidazolecarboxylate (R07405, EC 5.4.99.18). Catalysed by 5-(carboxyamino)imidazole ribonucleotide mutase: purE (HUG10_08405).
8. 1-(5-Phospho-D-ribosyl)-5-amino-4-imidazolecarboxylate <=> 1-(5'-Phosphoribosyl)-5-amino-4-(N-succinocarboxamide)-imidazole. ATP + 1-(5-Phospho-D-ribosyl)-5-amino-4-imidazolecarboxylate + L-Aspartate <=> ADP + Orthophosphate + 1-(5'-Phosphoribosyl)-5-amino-4-(N-succinocarboxamide)-imidazole (R04591, EC 6.3.2.6). Catalysed by phosphoribosylaminoimidazole-succinocarboxamide synthase: HUG10_09380.
9. 1-(5'-Phosphoribosyl)-5-amino-4-(N-succinocarboxamide)-imidazole <=> 1-(5'-Phosphoribosyl)-5-amino-4-imidazolecarboxamide. 1-(5'-Phosphoribosyl)-5-amino-4-(N-succinocarboxamide)-imidazole <=> Fumarate + 1-(5'-Phosphoribosyl)-5-amino-4-imidazolecarboxamide (R04559, EC 4.3.2.2). Catalysed by adenylosuccinate lyase: purB (HUG10_02135).
10. 1-(5'-Phosphoribosyl)-5-amino-4-imidazolecarboxamide => 1-(5'-Phosphoribosyl)-5-formamido-4-imidazolecarboxamide. 10-Formyltetrahydrofolate + 1-(5'-Phosphoribosyl)-5-amino-4-imidazolecarboxamide <=> Tetrahydrofolate + 1-(5'-Phosphoribosyl)-5-formamido-4-imidazolecarboxamide (R04560, EC 2.1.2.3). Catalysed by phosphoribosylglycinamide/phosphoribosylaminoimidazolecarboxamide formyltransferase: purH.
11. 1-(5'-Phosphoribosyl)-5-formamido-4-imidazolecarboxamide <=> IMP. IMP + H2O <=> 1-(5'-Phosphoribosyl)-5-formamido-4-imidazolecarboxamide (R01127, EC 3.5.4.10). Catalysed by IMP cyclohydrolase: HUG10_12285.

Reaction sequence 2:
1. IMP => N6-(1,2-Dicarboxyethyl)-AMP. GTP + IMP + L-Aspartate <=> GDP + Orthophosphate + N6-(1,2-Dicarboxyethyl)-AMP (R01135, EC 6.3.4.4). Catalysed by adenylosuccinate synthase: HUG10_08170, HUG10_09050.
2. N6-(1,2-Dicarboxyethyl)-AMP => AMP. N6-(1,2-Dicarboxyethyl)-AMP <=> Fumarate + AMP (R01083, EC 4.3.2.2). Catalysed by adenylosuccinate lyase: purB.
3. AMP <=> ADP. ATP + AMP <=> 2 ADP (R00127, EC 2.7.4.3). Catalysed by adenylate kinase: HUG10_00845; adenylate kinase: HUG10_05840, HUG10_11735.
4. ADP <=> ATP. ATP + NDP <=> ADP + Nucleoside triphosphate (R00331, EC 2.7.4.6). Catalysed by nucleoside-diphosphate kinase: ndk (HUG10_03155).

Reaction sequence 3 (genes listed for only part of it):
1. IMP => Xanthosine 5'-phosphate. IMP + NAD+ + H2O <=> Xanthosine 5'-phosphate + NADH + H+ (R01130, EC 1.1.1.205). Catalysed by IMP dehydrogenase: guaB (HUG10_05995).
2. Xanthosine 5'-phosphate => GMP. ATP + Xanthosine 5'-phosphate + Ammonia <=> AMP + Diphosphate + GMP (R01230, EC 6.3.5.2). Catalysed by GMP synthase (glutamine-hydrolysing): HUG10_16635, guaA (HUG10_08955), HUG10_13535. Alternatively: ATP + Xanthosine 5'-phosphate + L-Glutamine + H2O <=> AMP + Diphosphate + GMP + L-Glutamate (R01231, EC 6.3.5.2). Catalysed by GMP synthase (glutamine-hydrolysing): HUG10_16635, guaA, HUG10_13535.
3. GMP <=> GDP. Reaction R00332. No gene is listed for this step.
4. GDP <=> GTP. ATP + GDP <=> ADP + GTP (R00330, EC 2.7.4.6). Catalysed by nucleoside-diphosphate kinase: ndk.

Reaction sequence 4:
1. ADP => dADP. dADP + Thioredoxin disulfide + H2O <=> Thioredoxin + ADP (R02017, EC 1.17.4.1). Catalysed by ribonucleoside-diphosphate reductase alpha chain: HUG10_21490, HUG10_09870.
2. dADP <=> dATP. ATP + dADP <=> ADP + dATP (R01137, EC 2.7.4.6). Catalysed by nucleoside-diphosphate kinase: ndk.
3. New starting compound: GDP => dGDP. dGDP + Thioredoxin disulfide + H2O <=> GDP + Thioredoxin (R02019, EC 1.17.4.1). Catalysed by ribonucleoside-diphosphate reductase alpha chain: HUG10_21490, HUG10_09870.
4. dGDP <=> dGTP. ATP + dGDP <=> ADP + dGTP (R01857, EC 2.7.4.6). Catalysed by nucleoside-diphosphate kinase: ndk.
5. New starting compound: CDP => dCDP. dCDP + Thioredoxin disulfide + H2O <=> Thioredoxin + CDP (R02024, EC 1.17.4.1). Catalysed by ribonucleoside-diphosphate reductase alpha chain: HUG10_21490, HUG10_09870.
6. dCDP => dCTP. ATP + dCDP <=> ADP + dCTP (R02326, EC 2.7.4.6). Catalysed by nucleoside-diphosphate kinase: ndk.
7. New starting compound: UDP => dUDP. dUDP + Thioredoxin disulfide + H2O <=> Thioredoxin + UDP (R02018, EC 1.17.4.1). Catalysed by ribonucleoside-diphosphate reductase alpha chain: HUG10_21490, HUG10_09870.
8. dUDP => dUTP. ATP + dUDP <=> ADP + dUTP (R02331, EC 2.7.4.6). Catalysed by nucleoside-diphosphate kinase: ndk.

Further reactions:
  IMP => Inosine. IMP + H2O <=> Inosine + Orthophosphate (R01126, EC 3.1.3.5). Catalysed by 5'-nucleotidase: HUG10_03645; 5'/3'-nucleotidase: HUG10_06285, surE (HUG10_11825).
  AMP => Adenosine. AMP + H2O <=> Adenosine + Orthophosphate (R00183, EC 3.1.3.5). Catalysed by 5'-nucleotidase: HUG10_03645; 5'/3'-nucleotidase: HUG10_06285, surE.
  GMP => Guanosine. GMP + H2O <=> Guanosine + Orthophosphate (R01227, EC 3.1.3.5). Catalysed by 5'-nucleotidase: HUG10_03645; 5'/3'-nucleotidase: HUG10_06285, surE.
  Guanosine <=> Guanine. Guanosine + Orthophosphate <=> Guanine + alpha-D-Ribose 1-phosphate (R02147, EC 2.4.2.15). Catalysed by guanosine phosphorylase: HUG10_01645.
  D-Ribose 5-phosphate => 5-Phospho-alpha-D-ribose 1-diphosphate. ATP + D-Ribose 5-phosphate <=> AMP + 5-Phospho-alpha-D-ribose 1-diphosphate (R01049, EC 2.7.6.1). Catalysed by ribose-phosphate pyrophosphokinase: prs (HUG10_13810).
  1-(5'-Phosphoribosyl)-5-amino-4-imidazolecarboxamide <=> 5-Amino-4-imidazolecarboxyamide. 1-(5'-Phosphoribosyl)-5-amino-4-imidazolecarboxamide + Diphosphate <=> 5-Amino-4-imidazolecarboxyamide + 5-Phospho-alpha-D-ribose 1-diphosphate (R04378, EC 2.4.2.7). Catalysed by adenine phosphoribosyltransferase: HUG10_18110, HUG10_02310.
  dAMP <=> dADP. ATP + dAMP <=> ADP + dADP (R01547, EC 2.7.4.3). Catalysed by adenylate kinase: HUG10_00845; adenylate kinase: HUG10_05840, HUG10_11735.
  dAMP <=> Deoxyadenosine. dAMP + H2O <=> Deoxyadenosine + Orthophosphate (R02088, EC 3.1.3.5). Catalysed by 5'-nucleotidase: HUG10_03645; 5'/3'-nucleotidase: HUG10_06285, surE.
  AMP <=> Adenine. AMP + Diphosphate <=> Adenine + 5-Phospho-alpha-D-ribose 1-diphosphate (R00190, EC 2.4.2.7). Catalysed by adenine phosphoribosyltransferase: HUG10_18110, HUG10_02310.
  Xanthosine 5'-phosphate => Xanthosine. Xanthosine 5'-phosphate + H2O <=> Xanthosine + Orthophosphate (R02719, EC 3.1.3.5). Catalysed by 5'-nucleotidase: HUG10_03645; 5'/3'-nucleotidase: HUG10_06285, surE.
  ADP => P1,P4-Bis(5'-adenosyl)tetraphosphate. ADP + ATP <=> Orthophosphate + P1,P4-Bis(5'-adenosyl)tetraphosphate (R00126, EC 2.7.7.53). Catalysed by ATP adenylyltransferase: HUG10_01630.
  ATP => 3',5'-Cyclic AMP. ATP <=> 3',5'-Cyclic AMP + Diphosphate (R00089, EC 4.6.1.1). Catalysed by adenylate cyclase, class 2: cyaB (HUG10_05070).
  3',5'-Cyclic AMP => AMP. 3',5'-Cyclic AMP + H2O <=> AMP (R00191, EC 3.1.4.53). Catalysed by 3',5'-cyclic-AMP phosphodiesterase: HUG10_17610, HUG10_05195.
  dGTP => dGMP. dGTP + H2O <=> dGMP + Diphosphate (R01855, EC 3.6.1.-). Catalysed by XTP/dITP diphosphohydrolase: HUG10_10645.
  dGMP <=> Deoxyguanosine. dGMP + H2O <=> Deoxyguanosine + Orthophosphate (R01968, EC 3.1.3.5). Catalysed by 5'-nucleotidase: HUG10_03645; 5'/3'-nucleotidase: HUG10_06285, surE.
  N6-Succino-2-amino-2'-deoxyadenylate => dZMP. N6-Succino-2-amino-2'-deoxyadenylate <=> dZMP + Fumarate (R12851, EC 4.3.2.2). Catalysed by adenylosuccinate lyase: purB.
  dZDP => dZTP. dZDP + ATP <=> dZTP + ADP (R12853, EC 2.7.4.6). Catalysed by nucleoside-diphosphate kinase: ndk.
  GTP => 3',5'-Cyclic GMP. GTP <=> 3',5'-Cyclic GMP + Diphosphate (R00434, EC 4.6.1.1). Catalysed by adenylate cyclase, class 2: cyaB.
  ITP => IDP. ITP + H2O <=> IDP + Orthophosphate (R00719, EC 3.6.1.73). Catalysed by inosine/xanthosine triphosphatase: yjjX (HUG10_01125).
  IDP <=> ITP. ATP + IDP <=> ADP + ITP (R00722, EC 2.7.4.6). Catalysed by nucleoside-diphosphate kinase: ndk.
  ITP => IMP. ITP + H2O <=> IMP + Diphosphate (R00720, EC 3.6.1.66). Catalysed by XTP/dITP diphosphohydrolase: HUG10_10645.
  ADP-ribose => D-Ribose 5-phosphate. ADP-ribose + H2O <=> AMP + D-Ribose 5-phosphate (R01054, EC 3.6.1.13, 3.6.1.-). Catalysed by ADP-ribose diphosphatase: HUG10_09575, HUG10_11235.
  alpha-D-Ribose 1-phosphate <=> D-Ribose 5-phosphate (R01057, EC 5.4.2.2, 5.4.2.7). Catalysed by phosphomannomutase / phosphoglucomutase: glmM (HUG10_12635); phosphopentomutase: HUG10_07990.
  XTP => Xanthosine 5'-phosphate. XTP + H2O <=> Xanthosine 5'-phosphate + Diphosphate (R02720, EC 3.6.1.66). Catalysed by XTP/dITP diphosphohydrolase: HUG10_10645.
  dIDP <=> dITP. ATP + dIDP <=> ADP + dITP (R03530, EC 2.7.4.6). Catalysed by nucleoside-diphosphate kinase: ndk.
  dITP => 2'-Deoxyinosine 5'-phosphate. dITP + H2O <=> 2'-Deoxyinosine 5'-phosphate + Diphosphate (R03531, EC 3.6.1.66). Catalysed by XTP/dITP diphosphohydrolase: HUG10_10645.
  3'-AMP => Adenosine. 3'-AMP + H2O <=> Adenosine + Orthophosphate (R01562, EC 3.1.3.6). Catalysed by 5'/3'-nucleotidase: HUG10_06285, surE.
  Guanosine 3'-phosphate => Guanosine. Guanosine 3'-phosphate + H2O <=> Guanosine + Orthophosphate (R02148, EC 3.1.3.6). Catalysed by 5'/3'-nucleotidase: HUG10_06285, surE.
  Adenylyl sulfate => P1,P4-Bis(5'-adenosyl)tetraphosphate. Adenylyl sulfate + ATP <=> Sulfate + P1,P4-Bis(5'-adenosyl)tetraphosphate (R01618, EC 2.7.7.53). Catalysed by ATP adenylyltransferase: HUG10_01630.

Name of this pathway: Purine metabolism - Halorarum halophilum
KEGG pathway halg00230
Class: Metabolism > Nucleotide metabolism

Modules complete in this genome:
  De novo purine biosynthesis, PRPP + glutamine => IMP (M00048)
  Adenine ribonucleotide biosynthesis, IMP => ADP,ATP (M00049)
  PRPP biosynthesis, ribose-5P => PRPP (M00005)
  Pentose bisphosphate pathway (nucleoside degradation), archaea, nucleoside/NMP => 3-PGA/glycerone phosphate (M00968)
